Clusters of the STRING functional association network
Organism: Pseudomonas putida KT2440

Mixed, incl. Asp/Glu/hydantoin racemase, and Methyltransferase HemK-like: ychF, pth, prfA, prmC, murI
Mixed, incl. MHYT domain, and FlhB HrpN YscU SpaS Family: PP_1144, PP_4100, PP_4328, PP_4329, PP_4387
Mixed, incl. SPOR domain, and AAA domain: PP_0408, PP_4331, PP_4333, PP_4334, PP_5077
Cilium, and Sigma-54 interaction domain, conserved site: PP_3481, atoC, fleS, fliT, PP_4377
Mixed, incl. Phosphate ion binding, and Putative zinc- or iron-chelating domain: PP_0768, PP_0769, PP_0800, PP_2821, PP_2823, PP_5539
Signal transduction histidine kinase, DctB (C4-dicarboxylate transport system regulator), and TyrR family, helix-turn-helix domain: PP_0262, dctD-I, PP_0264, dctD-III, dctB
Mixed, incl. Structural constituent of chromatin, and mRNA 5-UTR binding: crp, PP_0681, PP_0788, rpoN, hupN, rsmI, rpoS, csrA-2, ihfB, PP_1841, hupB, PP_2304, ihfA, PP_3581, PP_3765, csrA-3, uvrY, fleQ, csrA, PP_4642, PP_4720, PP_4858, pde, rsmE, cyaA, lrp, hupA, PP_5496, PP_5586
Structural constituent of chromatin, and mRNA 5-UTR binding: hupN, rsmI, csrA-2, ihfB, hupB, PP_2304, ihfA, PP_3765, csrA-3, uvrY, csrA, PP_4720, rsmE, lrp, hupA
Histone-like DNA-binding protein, and MvaT, DNA-binding domain: hupN, ihfB, ihfA, PP_3765, lrp, hupA
RNA helicase activity, and PNPase/RNase PH domain superfamily: rhlB, deaD, rne, cspD, srmB, hrpA, rnd, pnp, rnr, rhlE-II, rph
mRNA 5-UTR binding, and RNA capping: csrA-2, csrA-3, uvrY, csrA, PP_4720
Mixed, incl. Positive regulation of locomotion, and Cyclase activity: crp, PP_0681, PP_0788, rpoN, rpoS, fleQ, PP_4858, pde, cyaA, PP_5496, PP_5586
Mixed, incl. Cyclase activity, and Positive regulation of chemotaxis: crp, rpoN, rpoS, fleQ, pde, cyaA
PNPase/RNase PH domain superfamily, and S1 domain: rne, rnd, pnp, rnr, rhlE-II, rph
Mixed, incl. Exodeoxyribonuclease VII complex, and Infection with Mycobacterium tuberculosis: PP_0681, PP_0788, PP_4858, PP_5496, PP_5586
Mixed, incl. AAA domain, and Double Cache domain 1: PP_2411, PP_2412, PP_2413, PP_2414, PP_2415
Mixed, incl. Methyltransferase domain, and Nickel/cobalt homeostasis protein RcnB: PP_3927, PP_3928, PP_3929, PP_3930, yfbS, PP_3932, PP_5648
Mostly uncharacterized, incl. C4-dicarboxylate transport, and Cellulose binding: PP_0122, PP_0143, PP_0144, ygdQ, citN, PP_0778, PP_1166, PP_1167, PP_1168, dctP, gnl, udh, PP_1344, PP_1368, PP_1369, PP_1370, PP_1415, PP_1416, PP_1417, PP_1418, opdH, tctD, PP_1421, PP_2345, PP_2346, PP_2347, PP_2348, PP_2461, PP_2462, yegH, PP_3954, PP_3955, PP_3956, PP_4510, PP_5073
Mixed, incl. C4-dicarboxylate transport, and Citrate transport: PP_0143, PP_0144, ygdQ, citN, PP_1166, PP_1167, PP_1168, dctP, gnl, udh, PP_1415, PP_1416, PP_1417, PP_1418, opdH, tctD, PP_1421, PP_3954, PP_3955, PP_3956
Mostly uncharacterized, incl. Citrate transport, and Two-component sensor kinase N-terminal: PP_0143, PP_0144, ygdQ, citN, PP_1415, PP_1416, PP_1417, PP_1418, opdH, tctD, PP_1421
Mixed, incl. Two-component sensor kinase N-terminal, and Transcriptional regulatory protein, C terminal: PP_1415, PP_1416, PP_1417, PP_1418, tctD, PP_1421
Mixed, incl. Citrate transport, and Cellular response to pH: PP_0143, PP_0144, ygdQ, citN, opdH
C4-dicarboxylate transport, and Senescence marker protein-30 (SMP-30): PP_1166, PP_1167, PP_1168, dctP, gnl, udh
Mixed, incl. Cellulose binding, and PepSY domain: PP_0122, PP_0778, PP_1344, PP_1368, PP_1369, PP_1370, PP_2345, PP_2346, PP_2347, PP_2348, PP_2461, PP_2462, yegH, PP_4510, PP_5073
Mixed, incl. Glycosyltransferase subfamily 4-like, N-terminal domain, and UDP-2,3-diacylglucosamine hydrolase activity: PP_0778, PP_1344, PP_1368, PP_1369, PP_1370, PP_4510
PepSY domain, and Cellulose binding: PP_0122, PP_2345, PP_2346, PP_2347, PP_2348
Mixed, incl. Protein transport across the cell outer membrane, and Pilus organization: PP_0069, PP_0361, PP_0607, PP_0608, PP_0609, PP_0610, pilE, pilD, pilC, pilA, cumA, xcpX, uxpA, xcpP, xcpQ, gspE, gspF, gspG, xcpU, xcpV, xcpW, xcpY, xcpZ, gspN, PP_1813, PP_1897, PP_2159, mcoA, xcpT, xcpS, csgG, csgF, PP_3474, PP_3475, PP_3476, PP_3477, PP_3478, PP_3480, PP_3482, PP_3483, PP_3485, PP_3486, PP_3487, PP_3488, mnxG, pilQ, PP_5081, pilN, PP_5083, pilT, PP_5190, yifB, PP_5605, PP_5606
Mixed, incl. Type II protein secretion system complex, and Pilus organization: PP_0069, PP_0361, PP_0607, PP_0608, PP_0609, PP_0610, pilE, pilD, pilC, pilA, xcpX, uxpA, xcpP, xcpQ, gspE, gspF, gspG, xcpU, xcpV, xcpW, xcpY, xcpZ, gspN, PP_1813, PP_1897, xcpT, xcpS, pilQ, PP_5081, pilN, PP_5083, pilT, PP_5190, yifB
Pilus organization, and Horizontal gene transfer: PP_0069, PP_0361, PP_0607, PP_0608, PP_0609, PP_0610, pilE, pilD, pilC, pilA, PP_1813, PP_1897, pilQ, PP_5081, pilN, PP_5083, pilT, PP_5190, yifB
Type IV pilus assembly, and Type II/IV secretion system protein: PP_0607, PP_0608, PP_0609, PP_0610, pilE, pilD, pilC, pilA, pilQ, PP_5081, pilN, PP_5083, pilT, PP_5190
Mixed, incl. Type IV pilus, and Carbon utilization: pilD, pilC, pilQ, PP_5081, pilN, PP_5083, pilT
Type IV pilus assembly, and Pilus assembly: PP_0607, PP_0608, PP_0609, PP_0610, pilE
Horizontal gene transfer, and Magnesium-chelatase subunit ChlI-like: PP_0069, PP_0361, PP_1813, PP_1897, yifB
Type II protein secretion system complex, and GspF/PilC family: xcpX, xcpP, xcpQ, gspE, gspF, gspG, xcpU, xcpV, xcpY, xcpT, xcpS
Type II protein secretion system complex, and Type II/IV secretion system protein: xcpP, xcpQ, gspE, gspF, gspG, xcpY
Protein export: oxaA, secE, secY, yajC, secD, secF, tatC-I, tatB-I, tatA-I, secA, ffh, tatD, tatA-II, tatB, tatC-II, secB, ftsY, secG
Mixed, incl. Protein transport across the cell outer membrane, and Cupredoxin: cumA, PP_2159, mcoA, csgG, csgF, PP_3474, PP_3475, PP_3476, PP_3477, PP_3478, PP_3480, PP_3482, PP_3483, PP_3485, PP_3486, PP_3487, PP_3488, mnxG, PP_5605, PP_5606
Protein transport across the cell outer membrane, and GspD/PilQ family: csgG, csgF, PP_3474, PP_3475, PP_3476, PP_3477, PP_3478, PP_3480, PP_3482, PP_3483, PP_5605
Protein export: oxaA, secE, secY, yajC, secD, secF, secA, ffh, secB, ftsY, secG
Pilin-like, and GspD/PilQ family: PP_3475, PP_3476, PP_3477, PP_3478, PP_3483
